Organism: Erigeron canadensis
Source: MapMan bin assignment (PLAZA 5.0)

Genes assigned to this bin (1):
- ECA234G0116

MapMan bin: Cytoskeleton organisation > microfilament network > actin polymerisation > Arp2/3 actin polymerization initiation complex > component ArpC1
Identifier: 20.2.2.1.3
Parent bin: Cytoskeleton organisation > microfilament network > actin polymerisation > Arp2/3 actin polymerization initiation complex
